Burkholderia multivorans 2014Y70532416II

Carbohydrate-active enzymes of this genome, by CAZy family (locus or protein name [GenBank protein]).
Taxonomy ID: 87883
Lineage: cellular organisms; Bacteria; Pseudomonadati; Pseudomonadota; Betaproteobacteria; Burkholderiales; Burkholderiaceae; Burkholderia; Burkholderia cepacia complex
Glycoside Hydrolases (GH) in 40 proteins; GlycosylTransferases (GT) in 62 proteins; Carbohydrate Esterases (CE) in 4 proteins; Carbohydrate-Binding Modules (CBM) in 10 proteins

GH2
  L0Y81_06005 [UQO70114.1]
GH3
  L0Y81_21785 (NagZ) [UQO72594.1]
  L0Y81_06080 [UQO70127.1]
GH8
  L0Y81_19965 (BcsZ) [UQO72260.1]
GH13
  L0Y81_27500 (TreS) [UQO75580.1]
  L0Y81_27475 (TreY) [UQO75575.1]
GH15
  L0Y81_15245 [UQO74397.1]
  L0Y81_27570 [UQO75594.1]
GH19
  L0Y81_27830 [UQO75642.1]
GH23
  L0Y81_01930 [UQO71323.1]
  L0Y81_22750 [UQO72774.1]
  L0Y81_11490 [UQO73683.1]
  L0Y81_30570 [UQO75815.1]
GH23+CBM50+CBM50
  L0Y81_20550 [UQO72361.1]
GH28
  L0Y81_00405 [UQO71041.1]
  L0Y81_28735 [UQO75213.1]
GH37
  L0Y81_03065 (TreA) [UQO71545.1]
GH42
  L0Y81_00285 [UQO71017.1]
GH73
  L0Y81_11575 (FlgJ) [UQO73700.1]
GH77
  L0Y81_27480 (MalQ) [UQO75576.1]
GH87
  L0Y81_06030 [UQO70118.1]
  L0Y81_02940 [UQO71932.1]
GH102
  L0Y81_24790 [UQO73158.1]
GH103
  L0Y81_22205 (MltB) [UQO72674.1]
GH108
  L0Y81_23580 [UQO72930.1]
GH176
  L0Y81_02790 [UQO71491.1]
GHnc
  L0Y81_04990 [UQO71908.1]
  L0Y81_10540 [UQO73504.1]
  L0Y81_20030 [UQO72272.1]
  L0Y81_03165 [UQO71565.1]
  L0Y81_21525 [UQO72544.1]
  L0Y81_25955 [UQO73368.1]
  L0Y81_17405 (MltG) [UQO74787.1]
GHnc+GH13
  L0Y81_27505 [UQO75581.1]
GT1
  L0Y81_08850 [UQO70643.1]
GT2
  L0Y81_00570 [UQO71074.1]
  L0Y81_19940 (BcsA) [UQO72255.1]
  L0Y81_06645 (PgaC) [UQO70231.1]
  L0Y81_10945 [UQO73577.1]
  L0Y81_08380 [UQO70558.1]
  L0Y81_15310 [UQO74410.1]
  L0Y81_06155 [UQO70141.1]
  L0Y81_23140 [UQO72847.1]
  L0Y81_23055 [UQO72831.1]
  L0Y81_15315 [UQO74411.1]
  L0Y81_27255 [UQO75531.1]
  L0Y81_23090 (fragment) [UQO75078.1]
  L0Y81_17570 [UQO74819.1]
  L0Y81_27280 [UQO75536.1]
GT2+GH26
  L0Y81_03200 [UQO71572.1]
GT4
  L0Y81_26130 [UQO73400.1]
  L0Y81_23060 [UQO72832.1]
  L0Y81_06040 [UQO70120.1]
  L0Y81_21130 [UQO72473.1]
  L0Y81_06050 [UQO70122.1]
  L0Y81_06035 [UQO70119.1]
  L0Y81_08360 [UQO70554.1]
  L0Y81_23095 [UQO72838.1]
  L0Y81_08365 [UQO70555.1]
  L0Y81_17445 [UQO74795.1]
  L0Y81_27265 [UQO75533.1]
  L0Y81_27300 [UQO75540.1]
GT4+GT4
  L0Y81_07495 [UQO70391.1]
GT9
  L0Y81_15300 [UQO74408.1]
  L0Y81_23040 (WaaC) [UQO72828.1]
  L0Y81_22580 (WaaC) [UQO72741.1]
  L0Y81_13760 (WaaF) [UQO74113.1]
  L0Y81_27705 [UQO75619.1]
  L0Y81_27715 [UQO75621.1]
  L0Y81_27245 [UQO75529.1]
  L0Y81_27260 [UQO75532.1]
GT19
  L0Y81_16845 (LpxB) [UQO74683.1]
GT20
  L0Y81_14935 (OtsA) [UQO74339.1]
  L0Y81_04975 (OtsA) [UQO71905.1]
  L0Y81_21140 (OtsA) [UQO72475.1]
GT21
  L0Y81_21075 (HpnI) [UQO72462.1]
GT28
  L0Y81_24665 (MurG) [UQO73138.1]
GT30
  L0Y81_23030 (WaaA) [UQO72826.1]
GT41
  L0Y81_26185 [UQO73411.1]
GT51
  L0Y81_24390 (MtgA) [UQO73088.1]
  L0Y81_01655 [UQO71270.1]
  L0Y81_05365 [UQO69992.1]
  L0Y81_01010 [UQO71154.1]
  L0Y81_04485 (PbpC) [UQO71817.1]
  L0Y81_25440 [UQO73279.1]
  L0Y81_17100 [UQO74732.1]
GT83
  L0Y81_17585 [UQO74822.1]
GT104
  L0Y81_21770 (EarP) [UQO72591.1]
GT119
  L0Y81_24670 (FtsW) [UQO73139.1]
  L0Y81_11070 (RodA) [UQO73600.1]
GT121
  L0Y81_10950 [UQO73578.1]
  L0Y81_15305 [UQO74409.1]
GTnc
  L0Y81_23110 [UQO72841.1]
  L0Y81_23115 [UQO72842.1]
  L0Y81_08375 [UQO70557.1]
  L0Y81_27710 [UQO75620.1]
CE4
  L0Y81_17030 (PuuE) [UQO74719.1]
CE4+GH153
  L0Y81_06640 (PgaB) [UQO70230.1]
CE9
  L0Y81_12910 (NagA) [UQO73951.1]
CE11
  L0Y81_24630 (LpxC) [UQO75084.1]
CBM32
  L0Y81_02110 [UQO71359.1]
CBM48+GH13
  L0Y81_27485 (TreZ) [UQO75577.1]
  L0Y81_27490 (GlgX) [UQO75578.1]
CBM50
  L0Y81_20340 [UQO72323.1]
  L0Y81_07810 [UQO70452.1]
  L0Y81_04275 [UQO71775.1]
  L0Y81_17470 (LysM) [UQO74800.1]
  L0Y81_17770 [UQO74858.1]
CBMnc+GH13
  L0Y81_27495 (GlgB) [UQO75579.1]